Pathway: Motor proteins - Vigna angularis (adzuki bean)
KEGG pathway var04814
Organism: Vigna angularis (adzuki bean) (Eukaryotes > Plants > Eudicots > Pea family)
Genes are placed on KEGG's reference pathway by orthology. The organism may not use every step.
Class: Cellular Processes > Cell motility

Genes
  108320117: uncharacterized protein LOC108320117 [K10418]
  108321052: uncharacterized protein LOC108321052 [K10418]
  108321154: uncharacterized protein LOC108321154 [K10418]
  108333758: uncharacterized protein LOC108333758 isoform X1 [K10418]
  108333977: uncharacterized protein LOC108333977 [K10418]
  108336799: uncharacterized protein LOC108336799 [K10418]
  108340060: uncharacterized protein LOC108340060 [K10418]
  108346098: uncharacterized protein LOC108346098 [K10418]
  108347180: dynein light chain 1, cytoplasmic [K10418]
  108341795: F-actin-capping protein subunit alpha [K10364]
  108324929: probable F-actin-capping protein subunit beta isoform X1 [K10365]
  108323190: tubulin alpha chain [K07374]
  108326168: tubulin alpha-4 chain [K07374]
  108329309: tubulin alpha-3 chain [K07374]
  108331832: tubulin alpha chain [K07374]
  108336077: tubulin alpha-4 chain [K07374]
  108347605: tubulin alpha-5 chain [K07374]
  108319412: tubulin beta chain [K07375]
  108324860: tubulin beta-1 chain [K07375]
  108334392: tubulin beta chain [K07375]
  108338722: tubulin beta chain [K07375]
  108342953: tubulin beta chain [K07375]
  108342972: tubulin beta chain [K07375]
  108347324: tubulin beta-1 chain [K07375]
  108347483: tubulin beta-9 chain [K07375]
  108346107: tubulin gamma-1 chain [K10389]
  108324181: kinesin-like protein KIN-5B [K10398]
  108324299: kinesin-like protein KIN-10A [K10398]
  108326888: kinesin-like protein KIN-5C [K10398]
  108334207: kinesin-like protein KIN-5D [K10398]
  108319300: kinesin-like protein KIN-7O isoform X1 [K11498]
  108324384: kinesin-like protein KIN-7F [K11498]
  108324408: kinesin-like protein KIN-7B [K11498]
  108326092: kinesin-like protein KIN-7K, chloroplastic isoform X1 [K11498]
  108329243: kinesin-like protein KIN-7K, chloroplastic isoform X1 [K11498]
  108331688: kinesin-like protein KIN-7D, mitochondrial isoform X1 [K11498]
  108332118: kinesin-like protein KIN-7E [K11498]
  108335901: kinesin-like protein KIN-7F [K11498]
  108336419: kinesin-like protein KIN-7N [K11498]
  108338156: kinesin-like protein KIN-7E, chloroplastic isoform X1 [K11498]
  108340395: kinesin-like protein KIN-7D, mitochondrial isoform X1 [K11498]
  108340451: kinesin-like protein KIN-7E isoform X1 [K11498]
  108341293: LOW QUALITY PROTEIN: kinesin-like protein KIN-7I [K11498]
  108343828: kinesin-like protein NACK1 [K11498]
  108324228: kinesin-like protein KIN-8A [K26157]
  108330180: kinesin-like protein KIN-8A isoform X1 [K26157]
  108327942: LOW QUALITY PROTEIN: kinesin-like protein KIN-10B [K10403]
  108344904: kinesin-like protein KIN-10C isoform X1 [K10403]
  108319035: kinesin-like protein KIN-12B [K10400]
  108321535: kinesin-like protein KIN-12F [K10400]
  108322868: kinesin-like protein KIN-12F [K10400]
  108334440: kinesin-like protein KIN-12E [K10400]
  108343793: kinesin-like protein KIN-12C [K10400]
  108345570: kinesin-like protein KIN-12D [K10400]
  108318689: kinesin-like protein KIN-13B [K10393]
  108319354: kinesin-like protein KIN-13A [K10393]
  108320469: kinesin-like protein KIN-13B [K10393]
  108321129: kinesin-like protein KIN-13A [K10393]
  108345557: kinesin-like protein KIN-13B isoform X1 [K10393]
  108322998: myosin-6 [K10357]
  108323108: myosin-11 [K10357]
  108323722: myosin-11-like isoform X1 [K10357]
  108324636: myosin-11 isoform X1 [K10357]
  108325920: myosin-6 isoform X1 [K10357]
  108331508: myosin-15 [K10357]
  108333948: myosin-2 isoform X2 [K10357]
  108334020: myosin-12 isoform X1 [K10357]
  108334982: myosin-6-like [K10357]
  108334983: myosin-8 [K10357]
  108337462: myosin-15 isoform X1 [K10357]
  108338015: myosin-17 [K10357]
  108340213: myosin-2 isoform X1 [K10357]
  108345678: myosin-11 [K10357]
  108319030: actin-1 [K10355]
  108319631: actin [K10355]
  108321693: actin-11 isoform X1 [K10355]
  108323712: actin-7-like [K10355]
  108326082: actin [K10355]
  108328964: actin-3 isoform X2 [K10355]
  108334084: actin [K10355]
  108341772: actin-101 [K10355]
  108336318: peroxisomal and mitochondrial division factor 2 [K10374]
